# ECM-receptor interaction - Salmo trutta (river trout)
KEGG pathway stru04512
Organism: Salmo trutta (river trout) (Eukaryotes > Animals > Fishes > other Teleostei)
Genes are placed on KEGG's reference pathway by orthology. The organism may not use every step.
Class: Environmental Information Processing > Signaling molecules and interaction

The extracellular matrix (ECM) consists of a complex mixture of structural and functional macromolecules and serves an important role in tissue and organ morphogenesis and in the maintenance of cell and tissue structure and function. Specific interactions between cells and the ECM are mediated by transmembrane molecules, mainly integrins and perhaps also proteoglycans, CD36, or other cell-surface-associated components. These interactions lead to a direct or indirect control of cellular activities such as adhesion, migration, differentiation, proliferation, and apoptosis. In addition, integrins function as mechanoreceptors and provide a force-transmitting physical link between the ECM and the cytoskeleton. Integrins are a family of glycosylated, heterodimeric transmembrane adhesion receptors that consist of noncovalently bound alpha- and beta-subunits.

Interactions and regulation (reference wiring, genes placed by orthology)
- col1a1a group (col1a1a, col1a1b, col2a1b, col4a2, col4a4, col4a5, col6a1, col6a4a, col9a1b, 115152868 [COL1A], 115170991 [COL1A], 115174015 [COL1A], 115175524 [COL1A], 115150060 [COL2A], 115166193 [COL2A], 115168349 [COL2A], 115156302 [COL4A], 115156614 [COL4A], 115161193 [COL4A], 115161194 [COL4A], 115170124 [COL4A], 115170125 [COL4A], 115194641 [COL4A], 115194993 [COL4A], 115198582 [COL4A], 115205824 [COL4A], 115156209 [COL6A], 115156257 [COL6A], 115157674 [COL6A], 115160623 [COL6A], 115170267 [COL6A], 115181375 [COL6A], 115181376 [COL6A], 115184522 [COL6A], 115184547 [COL6A]) activates the complex of 115153759 [ITGB1] group (115153759 [ITGB1], 115156867 [ITGB1], 115169831 [ITGB1], 115195888 [ITGB1]) + 115149385 [ITGA1]/115159164 [ITGA1].
- lamc1 group (lamc1, lama2, lama1, lama5, lama3, lama4, lamb2, lamb2l, lamb3, lamb4, lamc2, 115156982 [LAMC1], 115198695 [LAMB1], 115150111 [LAMA1_2], 115157749 [LAMA3_5], 115169663 [LAMA3_5], 115174901 [LAMA4], 115168600 [LAMB2], 115208157 [LAMB3], 115156980 [LAMC2]) activates the complex of 115153759 [ITGB1] group + 115149385 [ITGA1]/115159164 [ITGA1].
- col1a1a group activates the complex of 115149386 [ITGA2]/115159162 [ITGA2]/115165113 [ITGA2] + 115153759 [ITGB1] group.
- lamc1 group activates the complex of 115149386 [ITGA2]/115159162 [ITGA2]/115165113 [ITGA2] + 115153759 [ITGB1] group.
- fn1a/115179279 [FN1]/115196398 [FN1] activates the complex of 115176728 [ITGA8]/115180239 [ITGA8] + 115153759 [ITGB1] group.
- vtnb/vtna activates the complex of 115176728 [ITGA8]/115180239 [ITGA8] + 115153759 [ITGB1] group.
- tnca group (tnca, tncb, tnn, tnr, 115156994 [TN], 115156996 [TN], 115173560 [TN], 115175895 [TN], 115177505 [TN], 115200396 [TN], 115203962 [TN]) activates the complex of 115176728 [ITGA8]/115180239 [ITGA8] + 115153759 [ITGB1] group.
- The complex of npnta/115202306 [NPNT] + frem1b group (frem1b, frem1a, frem2a, 115163314 [FREM1_2], 115206253 [FREM1_2]) + fras1/115199674 [FRAS1] activates the complex of 115176728 [ITGA8]/115180239 [ITGA8] + 115153759 [ITGB1] group.
- vtnb/vtna activates the complex of itgav/115160573 [ITGAV] + 115161137 [ITGB3]/115171083 [ITGB3]/115197615 [ITGB3].
- fn1a/115179279 [FN1]/115196398 [FN1] activates the complex of itgav/115160573 [ITGAV] + 115161137 [ITGB3]/115171083 [ITGB3]/115197615 [ITGB3].
- vwf activates the complex of itgav/115160573 [ITGAV] + 115161137 [ITGB3]/115171083 [ITGB3]/115197615 [ITGB3].
- col1a1a group activates cd44b.
- cd44b is linked to Hyaluronic acid via Hyaluronic acid.
- fn1a/115179279 [FN1]/115196398 [FN1] activates cd44b.
- lamc1 group activates cd44b.
- col1a1a group activates sdc4/115184546 [SDC4].
- fn1a/115179279 [FN1]/115196398 [FN1] activates sdc4/115184546 [SDC4].
- chad/115201025 [CHAD] activates the complex of 115149386 [ITGA2]/115159162 [ITGA2]/115165113 [ITGA2] + 115153759 [ITGB1] group.
- lamc1 group activates the complex of itga3b/115170977 [ITGA3] + 115153759 [ITGB1] group.
- 115152436 [RELN] activates the complex of itga3b/115170977 [ITGA3] + 115153759 [ITGB1] group.
- thbs4a group (thbs4a, thbs3b, thbs3, thbs2a, 115156330 [THBS1], 115162365 [THBS1], 115172646 [THBS1], 115175127 [THBS1], 115149345 [THBS2S], 115151682 [THBS2S], 115152800 [THBS2S], 115158108 [THBS2S], 115159200 [THBS2S], 115175787 [THBS2S], 115180213 [THBS2S], 115189565 [THBS2S], 115189575 [THBS2S]) activates the complex of itga3b/115170977 [ITGA3] + 115153759 [ITGB1] group.
- col1a1a group activates the complex of itga3b/115170977 [ITGA3] + 115153759 [ITGB1] group.
- tnca group activates the complex of itga9/115152816 [ITGA9] + 115153759 [ITGB1] group.
- col1a1a group activates the complex of itga9/115152816 [ITGA9] + 115153759 [ITGB1] group.
- lamc1 group activates the complex of itga9/115152816 [ITGA9] + 115153759 [ITGB1] group.
- tnca group activates the complex of itgav/115160573 [ITGAV] + 115161137 [ITGB3]/115171083 [ITGB3]/115197615 [ITGB3].
- thbs4a group activates the complex of itgav/115160573 [ITGAV] + 115161137 [ITGB3]/115171083 [ITGB3]/115197615 [ITGB3].
- vtnb/vtna activates the complex of itga2b/115196399 [ITGA2B] + 115161137 [ITGB3]/115171083 [ITGB3]/115197615 [ITGB3].
- fn1a/115179279 [FN1]/115196398 [FN1] activates the complex of itga2b/115196399 [ITGA2B] + 115161137 [ITGB3]/115171083 [ITGB3]/115197615 [ITGB3].
- vwf activates the complex of itga2b/115196399 [ITGA2B] + 115161137 [ITGB3]/115171083 [ITGB3]/115197615 [ITGB3].
- thbs4a group activates the complex of itga2b/115196399 [ITGA2B] + 115161137 [ITGB3]/115171083 [ITGB3]/115197615 [ITGB3].
- thbs4a group activates sdc4/115184546 [SDC4].
- tnca group activates sdc4/115184546 [SDC4].
- lamc1 group activates sv2bb group (sv2bb, sv2, 115151833 [SV2], 115159721 [SV2], 115164376 [SV2], 115173710 [SV2], 115175770 [SV2], 115176884 [SV2], 115178475 [SV2], 115182690 [SV2], 115184269 [SV2], 115200274 [SV2], 115203948 [SV2]).
- fn1a/115179279 [FN1]/115196398 [FN1] activates the complex of itga3b/115170977 [ITGA3] + 115153759 [ITGB1] group.
- fn1a/115179279 [FN1]/115196398 [FN1] activates the complex of itga4/115161003 [ITGA4]/115179184 [ITGA4] + 115153759 [ITGB1] group.
- col1a1a group activates the complex of 115176354 [ITGA10]/115176394 [ITGA10] + 115153759 [ITGB1] group.
- col1a1a group activates the complex of itga11a/itga11b + 115153759 [ITGB1] group.
- fn1a/115179279 [FN1]/115196398 [FN1] activates the complex of itgav/115160573 [ITGAV] + 115153759 [ITGB1] group.
- vtnb/vtna activates the complex of itgav/115160573 [ITGAV] + itgb5/115155594 [ITGB5].
- fn1a/115179279 [FN1]/115196398 [FN1] activates the complex of 115179771 [ITGB6]/115196039 [ITGB6] + itgav/115160573 [ITGAV].
- thbs4a group activates 115179993 [CD36]/115199008 [CD36].
- vwf activates the complex of gp9 + 115164366 [GP1BB]/115200306 [GP1BB] + 115158940 [GP5].
- fn1a/115179279 [FN1]/115196398 [FN1] activates the complex of itga5 group (itga5, 115150153 [ITGA5], 115165649 [ITGA5], 115208318 [ITGA5]) + 115153759 [ITGB1] group.
- lamc1 group activates the complex of itga6a group (itga6a, 115156016 [ITGA6], 115157371 [ITGA6], 115169477 [ITGA6]) + 115153759 [ITGB1] group.
- vtnb/vtna activates the complex of itgav/115160573 [ITGAV] + 115153759 [ITGB1] group.
- tnca group activates the complex of 115179771 [ITGB6]/115196039 [ITGB6] + itgav/115160573 [ITGAV].
- col1a1a group activates the complex of itgb8 + itgav/115160573 [ITGAV].
- fn1a/115179279 [FN1]/115196398 [FN1] activates the complex of itgb8 + itgav/115160573 [ITGAV].
- lamc1 group activates the complex of itgb8 + itgav/115160573 [ITGAV].
- lamc1 group activates the complex of itga7/115150057 [ITGA7] + 115153759 [ITGB1] group.
- fn1a/115179279 [FN1]/115196398 [FN1] activates the complex of itga4/115161003 [ITGA4]/115179184 [ITGA4] + itgb7/115150589 [ITGB7]/115165442 [ITGB7].
- vtnb/vtna activates the complex of itgb8 + itgav/115160573 [ITGAV].
- lamc1 group activates the complex of 115156260 [ITGB4]/115201253 [ITGB4] + itga6a group.
- hmmr/115168428 [HMMR] is linked to Hyaluronic acid via Hyaluronic acid.

Genes
- vwf (115197755): von Willebrand factor [K03900]
- 115149345: thrombospondin-4-B-like [K04659]
- 115151682: thrombospondin-4-like [K04659]
- 115152800: thrombospondin-2-like isoform X1 [K04659]
- 115158108: thrombospondin-4-like [K04659]
- 115159200: thrombospondin-4-B-like [K04659]
- thbs4a (115164389): thrombospondin-4-B-like [K04659]
- thbs3b (115173685): thrombospondin-3b-like [K04659]
- 115175787: thrombospondin-3b-like isoform X1 [K04659]
- thbs3 (115176756): thrombospondin-3 isoform X1 [K04659]
- 115180213: thrombospondin-3a-like [K04659]
- 115189565: thrombospondin-2-like [K04659]
- 115189575: thrombospondin-2-like [K04659]
- thbs2a (115201558): thrombospondin-2 isoform X1 [K04659]
- 115156982: laminin, gamma 1 [K05635]
- lamc1 (115169791): laminin, gamma 1 [K05635]
- 115198695: laminin subunit beta-1-like [K05636]
- 115150111: laminin, alpha 1/2 [K05637]
- lama2 (115193788): laminin, alpha 1/2 [K05637]
- lama1 (115195566): laminin, alpha 1/2 [K05637]
- fn1a (115155431): fibronectin-like [K05717]
- 115179279: fibronectin-like isoform X1 [K05717]
- 115196398: fibronectin-like isoform X1 [K05717]
- 115153759: integrin beta-1-like isoform X1 [K05719]
- 115156867: integrin beta-1 isoform X1 [K05719]
- 115169831: integrin beta-1 [K05719]
- 115195888: integrin beta-1 isoform X1 [K05719]
- 115152868: collagen alpha-1(I) chain-like [K06236]
- 115170991: collagen alpha-1(I) chain-like [K06236]
- 115174015: collagen alpha-2(I) chain-like [K06236]
- 115175524: collagen alpha-2(I) chain isoform X1 [K06236]
- col1a1a (115196785): collagen alpha-1(I) chain-like [K06236]
- col1a1b (115201445): collagen alpha-1(I) chain-like [K06236]
- col4a2 (115156301): collagen alpha-2(IV) chain-like [K06237]
- 115156302: collagen alpha-1(IV) chain-like isoform X1 [K06237]
- 115156614: collagen alpha-3(IV) chain-like [K06237]
- 115161193: collagen alpha-1(IV) chain-like isoform X1 [K06237]
- 115161194: collagen alpha-2(IV) chain-like isoform X1 [K06237]
- col4a4 (115162843): collagen alpha-4(IV) chain-like isoform X1 [K06237]
- 115170124: collagen alpha-4(IV) chain-like [K06237]
- 115170125: collagen alpha-5(IV) chain-like [K06237]
- 115194641: collagen alpha-6(IV) chain-like [K06237]
- 115194993: collagen alpha-5(IV) chain-like [K06237]
- 115198582: collagen alpha-6(IV) chain-like isoform X1 [K06237]
- col4a5 (115198584): collagen alpha-5(IV) chain-like isoform X1 [K06237]
- 115205824: collagen alpha-5(IV) chain-like [K06237]
- 115156209: uncharacterized protein LOC115156209 isoform X1 [K06238]
- 115156257: collagen alpha-2(VI) chain-like [K06238]
- 115157674: collagen alpha-2(VI) chain-like isoform X1 [K06238]
- 115160623: collagen alpha-3(VI) chain-like isoform X1 [K06238]
- col6a1 (115170266): collagen alpha-1(VI) chain [K06238]
- 115170267: collagen alpha-2(VI) chain-like [K06238]
- col6a4a (115177549): collagen alpha-6(VI) chain-like isoform X1 [K06238]
- 115181375: collagen alpha-2(VI) chain-like [K06238]
- 115181376: collagen alpha-2(VI) chain-like [K06238]
- 115184522: collagen alpha-1(VI) chain-like isoform X1 [K06238]
- 115184547: collagen alpha-6(VI) chain-like isoform X1 [K06238]
- 115157749: laminin, alpha 3/5 [K06240]
- lama5 (115166456): laminin, alpha 3/5 [K06240]
- 115169663: laminin, alpha 3/5 [K06240]
- lama3 (115192534): laminin, alpha 3/5 [K06240]
- 115174901: laminin, alpha 4 [K06241]
- lama4 (115194167): laminin, alpha 4 [K06241]
- lamb2 (115165976): laminin, beta 2 [K06243]
- lamb2l (115165977): laminin, beta 2 [K06243]
- 115168600: laminin, beta 2 [K06243]
- lamb3 (115150275): laminin, beta 3 [K06244]
- 115208157: laminin, beta 3 [K06244]
- lamb4 (115152290): laminin, beta 4 [K06245]
- 115156980: laminin, gamma 2 [K06246]
- lamc2 (115169793): laminin, gamma 2 [K06246]
- chad (115158854): chondroadherin [K06248]
- 115201025: chondroadherin [K06248]
- 115152436: reelin [K06249; EC 3.4.21.-]
- vtnb (115154982): vitronectin-like [K06251]
- vtna (115163335): vitronectin-like [K06251]
- 115156994: tenascin-R-like isoform X1 [K06252]
- 115156996: tenascin-N-like isoform X1 [K06252]
- tnca (115159697): tenascin-like isoform X1 [K06252]
- tncb (115164247): tenascin-like isoform X1 [K06252]
- tnn (115169774): tenascin-N isoform X1 [K06252]
- tnr (115169776): tenascin-R isoform X1 [K06252]
- 115173560: tenascin-like isoform X1 [K06252]
- 115175895: tenascin-X-like isoform X1 [K06252]
- 115177505: tenascin-like isoform X1 [K06252]
- 115200396: tenascin-like isoform X1 [K06252]
- 115203962: tenascin-like isoform X1 [K06252]
- 115168970: agrin-like isoform X1 [K06254]
- hspg2 (115165633): basement membrane-specific heparan sulfate proteoglycan core protein [K06255]
- 115167974: basement membrane-specific heparan sulfate proteoglycan core protein [K06255]
- cd44b (115152126): CD44 antigen-like [K06256]
- 115151833: synaptic vesicle glycoprotein 2B-like isoform X1 [K06258]
- 115159721: synaptic vesicle glycoprotein 2C-like [K06258]
- 115164376: synaptic vesicle glycoprotein 2C-like [K06258]
- 115173710: synaptic vesicle glycoprotein 2A-like isoform X2 [K06258]
- 115175770: synaptic vesicle glycoprotein 2A-like [K06258]
- 115176884: synaptic vesicle glycoprotein 2A-like [K06258]
- 115178475: synaptic vesicle glycoprotein 2A-like [K06258]
- 115182690: synaptic vesicle glycoprotein 2B-like [K06258]
- 115184269: synaptic vesicle glycoprotein 2B-like [K06258]
- sv2bb (115196933): synaptic vesicle glycoprotein 2B-like [K06258]
- sv2 (115197153): synaptic vesicle glycoprotein 2C-like [K06258]
- 115200274: synaptic vesicle glycoprotein 2C-like isoform X1 [K06258]
- 115203948: synaptic vesicle glycoprotein 2C-like [K06258]
- 115179993: platelet glycoprotein 4 [K06259]
- 115199008: platelet glycoprotein 4-like [K06259]
- 115158940: uncharacterized protein LOC115158940 [K06260]
- 115164366: platelet glycoprotein Ib beta chain isoform X1 [K06262]
- 115200306: LOW QUALITY PROTEIN: platelet glycoprotein Ib beta chain-like [K06262]
- gp9 (115166139): platelet glycoprotein IX isoform X1 [K06263]
- 115168428: hyaluronan mediated motility receptor-like isoform X1 [K06267]
- hmmr (115190164): hyaluronan mediated motility receptor-like isoform X1 [K06267]
- itga2b (115170938): integrin alpha-IIb [K06476]
- 115196399: integrin alpha-IIb-like [K06476]
- 115149385: integrin alpha-1-like isoform X1 [K06480]
- 115159164: integrin alpha-1 [K06480]
- 115149386: integrin alpha-2 [K06481]
- 115159162: integrin alpha-2 [K06481]
- 115165113: integrin alpha-2-like [K06481]
- itga3b (115159177): integrin alpha-3 [K06482]
- 115170977: integrin alpha-3 [K06482]
- itga4 (115155660): integrin alpha-4 [K06483]
- 115161003: integrin alpha-4 [K06483]
- 115179184: integrin alpha-4 isoform X1 [K06483]
- 115150153: integrin alpha-5 isoform X1 [K06484]
- 115165649: integrin alpha-5-like [K06484]
- itga5 (115167991): integrin alpha-5 [K06484]
- 115208318: integrin alpha-5 [K06484]
- 115156016: integrin alpha-6-like isoform X1 [K06485]
- 115157371: integrin alpha-6 [K06485]
- itga6a (115160759): integrin alpha-6 isoform X1 [K06485]
- 115169477: integrin alpha-6 isoform X1 [K06485]
- itgav (115155445): integrin alpha-V [K06487]
- 115160573: integrin alpha-V [K06487]
- 115161137: integrin beta-3 isoform X1 [K06493]
- 115171083: integrin beta-3 [K06493]
- 115197615: integrin beta-3-like isoform X1 [K06493]
- 115156260: integrin beta-4 isoform X1 [K06525]
- 115201253: integrin beta-4 isoform X1 [K06525]
- 115150057: integrin alpha 7 [K06583]
- itga7 (115207310): integrin alpha 7 [K06583]
- 115176728: integrin alpha 8 [K06584]
- 115180239: integrin alpha 8 [K06584]
- 115152816: integrin alpha 9 [K06585]
- itga9 (115201542): integrin alpha 9 [K06585]
- 115176354: integrin alpha 10 [K06586]
- 115176394: integrin alpha 10 [K06586]
- itga11a (115166804): integrin alpha 11 [K06587]
- itga11b (115197134): integrin alpha 11 [K06587]
- 115155594: integrin beta 5 [K06588]
- itgb5 (115160928): integrin beta 5 [K06588]
- 115179771: integrin beta 6 [K06589]
- 115196039: integrin beta 6 [K06589]
- 115150589: integrin beta 7 [K06590]
- 115165442: integrin beta 7 [K06590]
- itgb7 (115207816): integrin beta 7 [K06590]
- itgb8 (115173890): integrin beta-8 [K06591]
- npnta (115191715): nephronectin [K06824]
- 115202306: nephronectin [K06824]
- col9a1b (115152790): collagen alpha-1(IX) chain-like isoform X1 [K08131]
- sdc4 (115151096): syndecan 4 [K16338]
- 115184546: syndecan 4 [K16338]
- 115156330: thrombospondin-1-like [K16857]
- 115162365: thrombospondin-1-like [K16857]
- 115172646: thrombospondin-1-like [K16857]
- 115175127: thrombospondin-1-like [K16857]
- 115150060: collagen alpha-1(II) chain isoform X1 [K19719]
- 115166193: collagen alpha-1(II) chain-like isoform X1 [K19719]
- 115168349: collagen alpha-1(II) chain-like isoform X1 [K19719]
- col2a1b (115207312): collagen alpha-1(II) chain-like [K19719]
- fras1 (115165106): extracelluar matrix protein FRAS1 [K23379]
- 115199674: extracelluar matrix protein FRAS1 [K23379]
- frem1b (115158038): FRAS1-related extracelluar matrix protein 1/2 [K23380]
- 115163314: FRAS1-related extracelluar matrix protein 1/2 [K23380]
- frem1a (115194232): FRAS1-related extracelluar matrix protein 1/2 [K23380]
- frem2a (115202666): FRAS1-related extracelluar matrix protein 1/2 [K23380]
- 115206253: FRAS1-related extracelluar matrix protein 1/2 [K23380]
